Pathway: beta-Lactam resistance - Candidatus Thioglobus autotrophicus
KEGG pathway tho01501
Organism: Candidatus Thioglobus autotrophicus (Prokaryotes > Bacteria > other Gammaproteobacteria > Thioglobus)
Genes are placed on KEGG's reference pathway by orthology. The organism may not use every step.
Class: Human Diseases > Drug resistance: antimicrobial

The beta-lactam antibiotics are the most widely used group of antibiotics, which exert their effect by interfering with the structural crosslinking of peptidoglycans in bacterial cell walls. Over the past decades, a rapid increase in the number of beta-lactam-resistant clinical isolates is observed. Bacterial resistance to beta-lactam antibiotics can be achieved by any of the following strategies: producing inactivating enzymes called beta-lactamases, altering the beta-lactam targets of penicillin-binding proteins (PBPs), reducing transport of beta-lactams into the periplasmic space via changes in porins, and using the mechanisms for exclusion of beta-lactams by way of efflux pumps. Resistance may result from intrinsic properties of organisms, through gene mutations, and through plasmid- and transposon-specified genes.

## Interactions and regulation (reference wiring, genes placed by orthology)
beta-Lactam antibiotics inhibits SP60_06120 [mrdA], SP60_05905 [ftsI] and SP60_07620 [tolC].
beta-Lactam antibiotics indirectly activates SP60_01440 [ampG].
SP60_01440 [ampG] indirectly activates SP60_01435 [nagZ].

## Genes
SP60_01440: MFS transporter [K08218]
SP60_01435: beta-hexosaminidase [K01207; EC 3.2.1.52]
SP60_07620: hypothetical protein [K12340]
SP60_06120: peptidoglycan glycosyltransferase [K05515; EC 3.4.16.4]
SP60_05905: peptidoglycan glycosyltransferase [K03587; EC 3.4.16.4]
